Folate Metabolism in Bacillus fastidiosus NBRC 101226
Subsystem of EMBL GEMs Bacillus fastidiosus NBRC 101226, a genome-scale metabolic model of Bacillus fastidiosus NBRC 101226. It holds 8 reactions and 7 genes.
The model file names no subsystems; reactions are grouped by the subsystem or pathway that their identifiers have in BiGG, VMH, KEGG or MetaCyc, so a group may be only a fragment of its pathway.

1. Alkaline phosphatase  Dihydroneopterin (AKP1), EC 3.1.3.1
   2-Amino-4-hydroxy-6-(erythro-1,2,3-trihydroxypropyl)dihydropteridine triphosphate + 3 H2O → Dihydroneopterin + 2 H+ + 3 Phosphate  (cytosol)
   Genes: BFA01S_RS05585 or BFA01S_RS05710

2. Glycolaldehyde dehydrogenase (GCALDD), EC 1.2.1.21
   Glycolaldehyde + H2O + NAD+ → Glycolate + 2 H+ + NADH  (cytosol)

3. 2-amino-4-hydroxy-6-hydroxymethyldihydropteridine diphosphokinase (HPPK)
   ATP + 2 Amino 4 hydroxy 6 hydroxymethyl 7 8 dihydropteridine → AMP + H+ + 2 Amino 4 hydroxy 6 hydroxymethyl 7 8 dihydropteridine diphosphate  (cytosol)
   Genes: folK

4. Dihydropteroate synthase (FOLD3), EC 2.5.1.15
   4-Aminobenzoate + 2 Amino 4 hydroxy 6 hydroxymethyl 7 8 dihydropteridine diphosphate → Dihydropteroate + Diphosphate  (cytosol)
   Genes: folP

5. Methylenetetrahydrofolate dehydrogenase (NADP) (MTHFD), EC 1.5.1.5
   5,10-Methylenetetrahydrofolate + NADP+ ⇌ 5,10-Methenyltetrahydrofolate + NADPH  (cytosol)
   Genes: folD

6. Methenyltetrahydrofolate cyclohydrolase (MTHFC), EC 3.5.4.9
   H2O + 5,10-Methenyltetrahydrofolate ⇌ 10-Formyltetrahydrofolate + H+  (cytosol)
   Genes: folD

7. Formyltetrahydrofolate deformylase (FTHFD), EC 3.5.1.10
   10-Formyltetrahydrofolate + H2O → Formate + H+ + 5,6,7,8-Tetrahydrofolate  (cytosol)
   Genes: purU

8. 5 10 methylenetetrahydrofolatereductase  NADPH (MTHFR3), EC 1.5.1.20
   2 H+ + 5,10-Methylenetetrahydrofolate + NADPH → 5-Methyltetrahydrofolate + NADP+  (cytosol)
   Genes: BFA01S_RS00725

Genes: BFA01S_RS05585, BFA01S_RS05710, folP, purU, folK, folD, BFA01S_RS00725